Organism: Mus musculus (translated from human by orthology)
Evidence: text mining, prediction, high-throughput screens or automatic expansion of pathway diagrams; not curated as such by hand

Text-mined or predicted regulation:
1. Rps6ka1 acts on [this gene product] [REACH, RLIMS-P, Sparser; PMID 16984226, 23624076, 33228180]
2. Acsm3 (Acyl-coenzyme A synthetase ACSM3, mitochondrial) acts on [this gene product] [REACH; PMID 25940762, 29152213]
3. Camk2g (Calcium/calmodulin-dependent protein kinase type II subunit gamma) acts on [this gene product] [RLIMS-P, Sparser; PMID 12630910, 27885874]
4. Ins1 (Insulin-1) acts on [this gene product] [REACH, Sparser; PMID 22576624, 23680665]
5. Ins2 (Insulin-2) acts on [this gene product] [REACH, Sparser; PMID 22576624, 23680665]
6. Adm (Pro-adrenomedullin) acts on [this gene product] [REACH, Sparser; PMID 21595896]
7. App (Amyloid-beta precursor protein) acts on [this gene product] [Sparser; PMID 28377730]
8. Asgr1 (Asialoglycoprotein receptor 1) acts on [this gene product] [REACH; PMID 25732085]
9. Brd1 (Bromodomain-containing protein 1) acts on [this gene product] [REACH, Sparser; PMID 23643588]
10. Dipk2a (Divergent protein kinase domain 2A) acts on [this gene product] [Sparser; PMID 25025574]
11. Egf (Pro-epidermal growth factor) acts on [this gene product] [Sparser; PMID 23624076]
12. Hint1 (Adenosine 5'-monophosphoramidase HINT1) acts on [this gene product] [REACH; PMID 29249810]
13. Igf1 (Insulin-like growth factor 1) acts on [this gene product] [REACH; PMID 28932186]
14. Pcsk7 (Proprotein convertase subtilisin/kexin type 7) acts on [this gene product] [REACH; PMID 28235709]
15. Pkd1 (Polycystin-1) acts on [this gene product] [REACH, RLIMS-P, Sparser; PMID 24740233]
16. Ppp1r8 (Nuclear inhibitor of protein phosphatase 1) acts on [this gene product] [REACH; PMID 29183804]
17. Ptpa (Serine/threonine-protein phosphatase 2A activator) acts on [this gene product] [RLIMS-P; PMID 28241801]
18. Rps6 (Small ribosomal subunit protein eS6) acts on [this gene product] [Sparser; PMID 33121174]
19. Esr1 (Estrogen receptor) induces transcription of [this gene product] [ExTRI, GEREDB, PAZAR, DoRothEA confidence D; PMID 10571532, 12201806, 12389206, 12777700, 15790731]
20. Dlx4 (Homeobox protein DLX-4) induces transcription of [this gene product] [ExTRI; PMID 12769861]
21. Egr1 (Early growth response protein 1) induces transcription of [this gene product] [ExTRI, PAZAR, DoRothEA confidence D; PMID 11835312]
22. Grhl3 (Grainyhead-like protein 3 homolog) induces transcription of [this gene product] [ExTRI; PMID 12769861]
23. Nr5a1 (Steroidogenic factor 1) induces transcription of [this gene product] [ExTRI; PMID 12456803]
24. Pou4f2 (POU domain, class 4, transcription factor 2) induces transcription of [this gene product] [ExTRI; PMID 9878805]
25. Transcription factors without a cited paper, each regulates transcription of [this gene product]: Atf1, Ets1, Nfic [RegNetwork, TRED, DoRothEA confidence D]; Cebpa, Ctcf, Foxa1, Gata2, Stat1, Tfap2c [PAZAR, DoRothEA confidence D]

Target: Nos1
Identifier: F8WGF2